Valine, leucine, and isoleucine metabolism in Legionella israelensis Bercovier 4
Subsystem of EMBL GEMs Legionella israelensis Bercovier 4, a genome-scale metabolic model of Legionella israelensis Bercovier 4. It holds 13 reactions and 8 genes.
The model file names no subsystems; reactions are grouped by the subsystem or pathway that their identifiers have in BiGG, VMH, KEGG or MetaCyc, so a group may be only a fragment of its pathway.

- H2O + (S)-3-Hydroxyisobutyryl-CoA => CoA + H+ + 3-Hydroxy-2-methylpropanoate in the cytosol. 3-hydroxyisobutyryl-CoA hydrolase (EC 3.1.2.4), no gene assigned.
- NAD+ + 3-Hydroxy-2-methylpropanoate => H+ + NADH + (S)-Methylmalonate semialdehyde in the cytosol. 3-hydroxyisobutyrate dehydrogenase (EC 1.1.1.35), encoded by WP_058500803.1.
- O2 + 2 Isobutyryl-CoA => 2 H2O + 2 2-Methylprop-2-enoyl-CoA in the cytosol. Acyl CoA dehydrogenase  isobutyryl CoA (EC 1.3.99.2), no gene assigned.
- 3-Carboxy-2-hydroxy-4-methylpentanoate + NAD+ => 3-Carboxy-4-methyl-2-oxopentanoate + H+ + NADH in the cytosol. 3-isopropylmalate dehydrogenase (EC 1.1.1.85), encoded by WP_058502449.1 or WP_058502572.1.
- 3-Carboxy-4-methyl-2-oxopentanoate + H+ => 4-Methyl-2-oxopentanoate + CO2 in the cytosol. 2-Oxo-4-methyl-3-carboxypentanoate decarboxylation (EC 1.1.1.85), encoded by WP_058502449.1 (can also be spontaneous).
- 4-Methyl-2-oxopentanoate + L-Glutamate => 2-Oxoglutarate + L-Leucine in the cytosol. Leucine transaminase (irreversible) (EC 2.6.1.67), encoded by WP_058502445.1.
- 2-Oxoglutarate + L-Isoleucine <=> (S)-3-Methyl-2-oxopentanoate + L-Glutamate in the cytosol. Isoleucine transaminase (EC 2.6.1.42), encoded by WP_058502445.1.
- 2-Oxoglutarate + L-Valine <=> 3-Methyl-2-oxobutanoate + L-Glutamate in the cytosol. Valine transaminase (EC 2.6.1.6), encoded by WP_058502445.1.
- 3-Methyl-2-oxobutanoate + Acetyl-CoA + H2O => 3-Carboxy-3-hydroxy-4-methylpentanoate + CoA + H+ in the cytosol. 2-isopropylmalate synthase (EC 2.3.3.13), encoded by WP_058502446.1.
- 2-Isopropylmaleate + H2O <=> 3-Carboxy-3-hydroxy-4-methylpentanoate in the cytosol. 2-isopropylmalate hydratase (EC 4.2.1.33), encoded by WP_058502447.1 or (WP_058502447.1 and WP_058502448.1).
- H2O + NAD+ + L-Valine <=> 3-Methyl-2-oxobutanoate + H+ + NADH + Ammonium in the cytosol. Valine dehydrogenase (EC 1.4.1.23, 1.4.1.9), encoded by WP_058502616.1.
- H2O + L-Leucine + NAD+ <=> 4-Methyl-2-oxopentanoate + H+ + NADH + Ammonium in the cytosol. L leucine dehydrogenase (EC 1.4.1.9), encoded by WP_058502616.1.
- 3-Carboxy-2-hydroxy-4-methylpentanoate <=> 2-Isopropylmaleate + H2O in the cytosol. 3-isopropylmalate dehydratase (EC 4.2.1.33), encoded by WP_058502447.1 or (WP_058502447.1 and WP_058502448.1).

Genes: WP_058500803.1, WP_058502445.1, WP_058502449.1, WP_058502572.1, WP_058502447.1, WP_058502448.1, WP_058502446.1, WP_058502616.1